Mannose type O-glycan biosynthesis - Cygnus atratus (black swan)
KEGG pathway cata00515
Organism: Cygnus atratus (black swan) (Eukaryotes > Animals > Birds > Anseriformes)
Projected from a reference pathway through KEGG orthologs, so not all of it need apply to this organism.
Class: Metabolism > Glycan biosynthesis and metabolism

O-glycan biosynthesis, mannose type (core M3) (module M00872, partly present):
(1) Dolichyl phosphate D-mannose + [Protein]-L-serine => (Man)1 (Ser/Thr)1. Dolichyl phosphate D-mannose + [Protein]-L-serine <=> Dolichyl phosphate + G13027 (R07620, EC 2.4.1.109). Catalysed by dolichyl-phosphate-mannose-protein mannosyltransferase: POMT2 (118244461), POMT1 (118252181).
(2) (Man)1 (Ser/Thr)1 => (GlcNAc)1 (Man)1 (Ser/Thr)1. UDP-N-acetyl-D-glucosamine + G13027 <=> UDP + G13087 (R11407, EC 2.4.1.312). Catalysed by protein O-mannose beta-1,4-N-acetylglucosaminyltransferase: POMGNT2 (118249664).
(3) (GlcNAc)1 (Man)1 (Ser/Thr)1 => O-mannose core M3. G13087 + UDP-N-acetyl-D-galactosamine <=> O-mannose core M3 + UDP (R12292, EC 2.4.1.313). Catalysed by beta-1,3-N-acetylgalactosaminyltransferase 2: B3GALNT2 (118252870).
(4) O-mannose core M3 => Phospho-core M3. O-mannose core M3 + ATP <=> Phospho-core M3 + ADP (R12293, EC 2.7.1.183). Catalysed by glycoprotein-mannosyl O6-kinase: POMK (118246662).
(5) New starting compound: CTP + D-Ribitol 5-phosphate => CDP-ribitol. CTP + D-Ribitol 5-phosphate <=> Diphosphate + CDP-ribitol (R02921, EC 2.7.7.40). Catalysed by D-ribitol-5-phosphate cytidylyltransferase: CRPPA (118255895).
(6) CDP-ribitol + Phospho-core M3 => (GalNAc)1 (GlcNAc)1 (Man)1 (Rib-ol)1 (P)2 (Ser/Thr)1. Phospho-core M3 + CDP-ribitol <=> G13093 + CMP (R12294, EC 2.7.8.-). Catalysed by fukutin: FKTN (118260096).
(7) (GalNAc)1 (GlcNAc)1 (Man)1 (Rib-ol)1 (P)2 (Ser/Thr)1 => (GalNAc)1 (GlcNAc)1 (Man)1 (Rib-ol)2 (P)3 (Ser/Thr)1. Reaction R12295. No gene is listed for this step.
(8) (GalNAc)1 (GlcNAc)1 (Man)1 (Rib-ol)2 (P)3 (Ser/Thr)1 => (GalNAc)1 (GlcNAc)1 (Man)1 (Rib-ol)2 (Xyl)1 (P)3 (Ser/Thr)1. UDP-D-xylose + G13094 <=> UDP + G13095 (R12244, EC 2.4.2.61). Catalysed by alpha-dystroglycan beta1,4-xylosyltransferase: RXYLT1 (118246822).
(9) (GalNAc)1 (GlcNAc)1 (Man)1 (Rib-ol)2 (Xyl)1 (P)3 (Ser/Thr)1 => (GalNAc)1 (GlcA)1 (GlcNAc)1 (Man)1 (Rib-ol)2 (Xyl)1 (P)3 (Ser/Thr)1. Reaction R12296. No gene is listed for this step.
(10) (GalNAc)1 (GlcA)1 (GlcNAc)1 (Man)1 (Rib-ol)2 (Xyl)1 (P)3 (Ser/Thr)1 => (GalNAc)1 (GlcA)1 (GlcNAc)1 (Man)1 (Rib-ol)2 (Xyl)2 (P)3 (Ser/Thr)1. G13096 + UDP-D-xylose <=> G13097 + UDP (R12297, EC 2.4.2.-). Catalysed by glycosyltransferase-like protein LARGE: LARGE2 (118244340), LARGE1 (118259592).
(11) (GalNAc)1 (GlcA)1 (GlcNAc)1 (Man)1 (Rib-ol)2 (Xyl)2 (P)3 (Ser/Thr)1 => (GalNAc)1 (GlcA)2 (GlcNAc)1 (Man)1 (Rib-ol)2 (Xyl)2 (P)3 (Ser/Thr)1. G13097 + UDP-D-glucuronate <=> G13098 + UDP (R12298, EC 2.4.1.-). Catalysed by glycosyltransferase-like protein LARGE: LARGE2, LARGE1.

Further reactions:
- (Man)1 (Ser/Thr)1 => (GlcNAc)1 (Man)1 (Ser/Thr)1. UDP-N-acetyl-D-glucosamine + G13027 <=> UDP + G13026 (R07619, EC 2.4.1.-). Catalysed by beta-1,2-N-acetylglucosaminyltransferase: POMGNT1 (118243704).
- (GlcNAc)1 (Man)1 (Ser/Thr)1 => (GlcNAc)2 (Man)1 (Ser/Thr)1. UDP-N-acetyl-D-glucosamine + G13026 <=> UDP + G13028 (R07621, EC 2.4.1.-). Catalysed by mannosyl alpha-1,6-glycoprotein beta-1,6-N-acetyl-glucosaminyltransferase, isozyme B: MGAT5B (118260374).

Other genes on the map:
- 118245016: galactosylgalactosylxylosylprotein 3-beta-glucuronosyltransferase 1-like [K00735; EC 2.4.1.135]
- B3GAT1 (118252418): galactosylgalactosylxylosylprotein 3-beta-glucuronosyltransferase 1 [K00735; EC 2.4.1.135]
- ST3GAL3 (118243524): CMP-N-acetylneuraminate-beta-1,4-galactoside alpha-2,3-sialyltransferase isoform X1 [K00781; EC 2.4.3.6]
- FUT9 (118255526): 4-galactosyl-N-acetylglucosaminide 3-alpha-L-fucosyltransferase 9 [K03663; EC 2.4.1.152]
- FUT4 (118245998): galactoside alpha-1,3-fucosyltransferase 4 [K07632; EC 2.4.1.-]
- B4GALT1 (118256243): beta-1,4-galactosyltransferase 1 [K07966; EC 2.4.1.22, 2.4.1.90, 2.4.1.38, 2.4.1.-]
- B4GALT2 (118243719): beta-1,4-galactosyltransferase 2 [K07967; EC 2.4.1.22, 2.4.1.90, 2.4.1.38, 2.4.1.-]
- 118245197: beta-1,4-galactosyltransferase 3-like [K07968; EC 2.4.1.90, 2.4.1.38, 2.4.1.-]
- B4GALT3 (118260502): beta-1,4-galactosyltransferase 3 isoform X1 [K07968; EC 2.4.1.90, 2.4.1.38, 2.4.1.-]
- CHST10 (118253549): carbohydrate 3-sulfotransferase 10 [K09674; EC 2.8.2.-]
- B3GAT2 (118246153): galactosylgalactosylxylosylprotein 3-beta-glucuronosyltransferase 2 [K10157; EC 2.4.1.135]
